One subsystem of 16bestgem Fragilariopsis cylindrus, a genome-scale metabolic model of Fragilariopsis cylindrus: 4 reactions and 11 genes.

1. Trimethylaminoacetate:L-homosysteine S-methyltransferase
   L-homocysteine + glycine betaine -> L-methionine + N,N-dimethylglycine  (cytosol)
   Genes: FRACYDRAFT_199970

2. serine hydroxymethyltransferase
   L-serine + a tetrahydrofolate <-> glycine + a 5,10-methylenetetrahydrofolate + H2O  (cytosol)
   Genes: (FRACYDRAFT_252263 and FRACYDRAFT_239548 and FRACYDRAFT_291505) or (FRACYDRAFT_277738) or (FRACYDRAFT_291505) or (FRACYDRAFT_252263 and FRACYDRAFT_239548)

3. RXN-15127
   2-iminopropanoate + H2O -> pyruvate + ammonium  (cytosol)
   Genes: (FRACYDRAFT_202664 and FRACYDRAFT_195973) or (FRACYDRAFT_201699) or (FRACYDRAFT_160918)

4. Sarcosine:oxygen oxidoreductase (demethylating)
   dioxygen + H2O + sarcosine -> glycine + formaldehyde + hydrogen peroxide  (cytosol)
   Genes: (FRACYDRAFT_183226) or (FRACYDRAFT_246771)

Genes: FRACYDRAFT_199970, FRACYDRAFT_252263, FRACYDRAFT_239548, FRACYDRAFT_291505, FRACYDRAFT_277738, FRACYDRAFT_202664, FRACYDRAFT_195973, FRACYDRAFT_201699, FRACYDRAFT_160918, FRACYDRAFT_183226, FRACYDRAFT_246771

Subsystem: glycine betaine degradation I